UMP biosynthesis via salvage pathway in Acromyrmex charruanus

Class: Pyrimidine metabolism. Proteins placed by automatic annotation (unreviewed entries).

Sub-pathway: UMP from uridine
Step 1 of 1: uridine/cytidine kinase (EC 2.7.1.48). Genes: Uckl1 (G6Z76_0013141, A0A836FKN9), G6Z76_0008572 (A0A836FZU6)
  uridine + ATP = UMP + ADP + H(+) [RHEA:16825]
  cytidine + ATP = CMP + ADP + H(+) [RHEA:24674]
